Ubiquinone biosynthesis in Meridianimarinicoccus aquatilis

Class: Cofactor biosynthesis. Proteins placed by automatic annotation (unreviewed entries).

Member: 4-hydroxybenzoate polyprenyltransferase (EC 2.5.1.39). Genes: ubiA (E2L05_04840, A0A4R6B0H3)
  all-trans-octaprenyl diphosphate + 4-hydroxybenzoate = 4-hydroxy-3-(all-trans-octaprenyl)benzoate + diphosphate [RHEA:27782]
Member: 2-methoxy-6-polyprenyl-1,4-benzoquinol methylase (EC 2.1.1.201); demethylmenaquinone methyltransferase (EC 2.1.1.163). Genes: ubiE (E2L05_12025, A0A4R6ANK8)
  a 2-methoxy-6-(all-trans-polyprenyl)benzene-1,4-diol + S-adenosyl-L-methionine = a 5-methoxy-2-methyl-3-(all-trans-polyprenyl)benzene-1,4-diol + S-adenosyl-L-homocysteine + H(+) [RHEA:28286]
  a 2-demethylmenaquinol + S-adenosyl-L-methionine = a menaquinol + S-adenosyl-L-homocysteine + H(+) [RHEA:42640]
Member: 3-demethylubiquinol 3-O-methyltransferase (EC 2.1.1.64); 2-polyprenyl-6-hydroxyphenol methylase (EC 2.1.1.222). Genes: ubiG (E2L05_14375, A0A4R6ANB0)
  a 3-demethylubiquinol + S-adenosyl-L-methionine = a ubiquinol + S-adenosyl-L-homocysteine + H(+) [RHEA:44380]
  a 3-(all-trans-polyprenyl)benzene-1,2-diol + S-adenosyl-L-methionine = a 2-methoxy-6-(all-trans-polyprenyl)phenol + S-adenosyl-L-homocysteine + H(+) [RHEA:31411]
Other members. Genes: E2L05_17975 (A0A4R6AMI9), ubiB (E2L05_12020, A0A4R6ASW7), E2L05_01025 (A0A4R6B469)
